EMBL GEMs Erwinia iniecta B120: Murein Biosynthesis
Organism: Erwinia iniecta B120
12 reactions and 11 genes.
The model file names no subsystems; reactions are grouped by the subsystem or pathway that their identifiers have in BiGG, VMH, KEGG or MetaCyc, so a group may be only a fragment of its pathway.

reaction | equation | compartment | EC | gene rule | PMID
Murein D,D-carboxypeptidase (murein5p3p) (periplasm) | H2O + Two linked disacharide pentapeptide and tripeptide murein units (uncrosslinked, middle of chain) => D-Alanine + Two linked disacharide tetrapeptide and tripeptide murein units (uncrosslinked, middle of chain) | periplasm | 3.4.16.4 | WP_052896608.1 or WP_052897504.1 or WP_052898286.1 or WP_052899803.1 | -
Murein L,D-carboxypeptidase (murein4p3p) (periplasm) | H2O + Two linked disacharide tetrapeptide and tripeptide murein units (uncrosslinked, middle of chain) => D-Alanine + Two linked disacharide tripeptide murein units (uncrosslinked, middle of chain) | periplasm | 3.4.17.13 | - | -
Murein polymerizing transglycosylase | 2 Undecaprenyl-diphospho-N-acetylmuramoyl-(N-acetylglucosamine)-L-ala-D-glu-meso-2,6-diaminopimeloyl-D-ala-D-ala [cytosol] => 2 H+ [cytosol] + 2 Undecaprenyl diphosphate [cytosol] + Two linked disacharide pentapeptide murein units (uncrosslinked, middle of chain) [periplasm] | several | - | WP_052898257.1 or WP_052898483.1 or WP_052900861.1 or WP_052901257.1 or (WP_052897812.1 and WP_052898483.1) or (WP_052897812.1 and WP_052900861.1) or (WP_052897812.1 and WP_052901257.1) | -
Murein crosslinking transpeptidase 1A:(A2pm->D-ala) (periplasm) | Two linked disacharide pentapeptide murein units (uncrosslinked, middle of chain) => D-Alanine + Two disacharide linked murein units, pentapeptide crosslinked tetrapeptide (A2pm->D-ala) (middle of chain) | periplasm | - | WP_052898483.1 or WP_052899804.1 or WP_052900264.1 or WP_052900861.1 | -
Murein D,D-carboxypeptidase (murein5px4p) (periplasm) | H2O + Two disacharide linked murein units, pentapeptide crosslinked tetrapeptide (A2pm->D-ala) (middle of chain) => D-Alanine + Two disacharide linked murein units, tetrapeptide corsslinked tetrapeptide (A2pm->D-ala) (middle of chain) | periplasm | 3.4.16.4 | WP_052896608.1 or WP_052897504.1 or WP_052898286.1 or WP_052899803.1 | -
Murein L,D-carboxypeptidase (murein5px4p) (periplasm) | H2O + Two disacharide linked murein units, pentapeptide crosslinked tetrapeptide (A2pm->D-ala) (middle of chain) => D-Alanyl-D-alanine + Two disacharide linked murein units, tripeptide crosslinked tetrapeptide (A2pm->D-ala) (middle of chain) | periplasm | 3.4.17.13 | - | -
Murein crosslinking transpeptidase 1B:(A2pm->A2pm) (periplasm) | Two linked disacharide pentapeptide murein units (uncrosslinked, middle of chain) => D-Alanyl-D-alanine + Two disacharide linked murein units, pentapeptide corsslinked tripeptide (A2pm->A2pm) (middle of chain) | periplasm | - | WP_052898483.1 or WP_052900861.1 | -
Murein D,D-carboxypeptidase (murein5p5p) (periplasm) | H2O + Two linked disacharide pentapeptide murein units (uncrosslinked, middle of chain) => D-Alanine + Two linked disacharide pentapeptide and tetrapeptide murein units (uncrosslinked, middle of chain) | periplasm | 3.4.16.4 | WP_052896608.1 or WP_052897504.1 or WP_052898286.1 or WP_052899803.1 | -
Murein D,D-carboxypeptidase (murein5p4p) (periplasm) | H2O + Two linked disacharide pentapeptide and tetrapeptide murein units (uncrosslinked, middle of chain) => D-Alanine + Two linked disacharide tetrapeptide murein units (uncrosslinked, middle of chain) | periplasm | 3.4.16.4 | WP_052896608.1 or WP_052897504.1 or WP_052898286.1 or WP_052899803.1 | -
Murein polymerizing transglycosylase 2 (three linked units) | Undecaprenyl-diphospho-N-acetylmuramoyl-(N-acetylglucosamine)-L-ala-D-glu-meso-2,6-diaminopimeloyl-D-ala-D-ala [cytosol] + Two linked disacharide pentapeptide murein units (uncrosslinked, middle of chain) [periplasm] => H+ [cytosol] + Undecaprenyl diphosphate [cytosol] + Three linked disacharide pentapeptide murein units (uncrosslinked, middle of chain) [periplasm] | several | - | WP_052898257.1 or WP_052898483.1 or WP_052900861.1 or WP_052901257.1 or (WP_052897812.1 and WP_052898483.1) or (WP_052897812.1 and WP_052900861.1) or (WP_052897812.1 and WP_052901257.1) | -
Murein crosslinking transpeptidase 1A:(A2pm->D-ala) (periplasm) | Three linked disacharide pentapeptide murein units (uncrosslinked, middle of chain) => 2 D-Alanine + Three disacharide linked murein units (pentapeptide crosslinked tetrapeptide (A2pm->D-ala) tetrapeptide corsslinked tetrapeptide (A2pm->D-ala)) (middle of chain) | periplasm | - | WP_052898483.1 or WP_052899804.1 or WP_052900264.1 or WP_052900861.1 | -
Murein D,D-carboxypeptidase (murein5px4px4p) (periplasm) | H2O + Three disacharide linked murein units (pentapeptide crosslinked tetrapeptide (A2pm->D-ala) tetrapeptide corsslinked tetrapeptide (A2pm->D-ala)) (middle of chain) => D-Alanine + Three disacharide linked murein units (tetrapeptide crosslinked tetrapeptide (A2pm->D-ala) & tetrapeptide corsslinked tetrapeptide (A2pm->D-ala)) (middle of chain) | periplasm | 3.4.16.4 | WP_052896608.1 or WP_052897504.1 or WP_052898286.1 or WP_052899803.1 | -